Pathway: Fructose and mannose metabolism - Pseudomonas qingdaonensis
KEGG pathway pqi00051
Organism: Pseudomonas qingdaonensis (Prokaryotes > Bacteria > other Gammaproteobacteria > Pseudomonas)
Projected from a reference pathway through KEGG orthologs, so not all of it need apply to this organism.
Only part of this genome's gene assignments is listed here.
Class: Metabolism > Carbohydrate metabolism

GDP-Man biosynthesis, Fru-6P => GDP-Man (module M01000, complete in this genome)
Step 1: D-Fructose 6-phosphate <=> D-Mannose 6-phosphate. D-Mannose 6-phosphate <=> D-Fructose 6-phosphate (R00772, EC 5.3.1.8). Catalysed by mannose-1-phosphate guanylyltransferase / mannose-6-phosphate isomerase: KH389_18620, KH389_22300.
Step 2: D-Mannose 6-phosphate <=> D-Mannose 1-phosphate (R01818, EC 5.4.2.8). Catalysed by phosphomannomutase / phosphoglucomutase: KH389_26535.
Step 3: D-Mannose 1-phosphate => GDP-mannose. GTP + D-Mannose 1-phosphate <=> Diphosphate + GDP-mannose (R00885, EC 2.7.7.13). Catalysed by mannose-1-phosphate guanylyltransferase: KH389_19770; mannose-1-phosphate guanylyltransferase / mannose-6-phosphate isomerase: KH389_18620, KH389_22300.

GDP-L-Fuc biosynthesis, GDP-Man => GDP-L-Fuc (module M01016, complete in this genome)
Step 1: GDP-mannose => GDP-4-dehydro-6-deoxy-D-mannose. GDP-mannose <=> GDP-4-dehydro-6-deoxy-D-mannose + H2O (R00888, EC 4.2.1.47). Catalysed by GDPmannose 4,6-dehydratase: gmd (KH389_19785).
Step 2: GDP-4-dehydro-6-deoxy-D-mannose => GDP-L-fucose. GDP-L-fucose + NADP+ <=> GDP-4-dehydro-6-deoxy-D-mannose + NADPH + H+ (R05692, EC 1.1.1.271). Catalysed by GDP-L-fucose synthase: KH389_19780.

Further reactions
  D-Fructose 1,6-bisphosphate => D-Fructose 6-phosphate. D-Fructose 1,6-bisphosphate + H2O <=> D-Fructose 6-phosphate + Orthophosphate (R00762, EC 3.1.3.11). Catalysed by fructose-1,6-bisphosphatase I: KH389_01705.
  D-Fructose 1,6-bisphosphate <=> D-Glyceraldehyde 3-phosphate. D-Fructose 1,6-bisphosphate <=> Glycerone phosphate + D-Glyceraldehyde 3-phosphate (R01068, EC 4.1.2.13). Catalysed by fructose-bisphosphate aldolase, class II: fba (KH389_02125).
  D-Glyceraldehyde 3-phosphate <=> Glycerone phosphate (R01015, EC 5.3.1.1). Catalysed by triosephosphate isomerase (TIM): tpiA (KH389_23170).
  D-Fructose 1-phosphate <=> Glycerone phosphate + D-Glyceraldehyde (R02568, EC 4.1.2.13). Catalysed by fructose-bisphosphate aldolase, class II: fba.
  D-Fructose 1-phosphate => D-Fructose 1,6-bisphosphate. ATP + D-Fructose 1-phosphate <=> ADP + D-Fructose 1,6-bisphosphate (R13203, EC 2.7.1.56). Catalysed by 1-phosphofructokinase: pfkB (KH389_04250).
  D-Fructose => D-Fructose 1-phosphate. Protein N(pi)-phospho-L-histidine + D-Fructose <=> Protein histidine + D-Fructose 1-phosphate (R03232, EC 2.7.1.202). Catalysed by fructose PTS system EIIBC or EIIC component: KH389_04255.
  GDP-mannose => GDP-D-mannuronate. GDP-mannose + H2O + 2 NAD+ <=> GDP-D-mannuronate + 2 NADH + 2 H+ (R00880, EC 1.1.1.132). Catalysed by GDP-mannose 6-dehydrogenase: KH389_10480, KH389_22245.
  GDP-D-mannuronate => (beta-D-Mannuronate)n. GDP-D-mannuronate + (beta-D-Mannuronate)n <=> (beta-D-Mannuronate)n + GDP (R08692, EC 2.4.1.33). Catalysed by mannuronan synthase: KH389_10475, alg8 (KH389_22250); mannuronan synthase: KH389_10470, KH389_22255.
  (beta-D-Mannuronate)n <=> (Alginate)n (R08693, EC 5.1.3.37). Catalysed by mannuronan 5-epimerase: KH389_10430, algG (KH389_22270).
  (Alginate)n <=> Oligouronide with 4-deoxy-alpha-L-erythro-hex-4-enopyranuronosyl group (R03706, EC 4.2.2.3). Catalysed by poly(beta-D-mannuronate) lyase: KH389_10435, KH389_22280.
  L-Fuculose 1-phosphate => (S)-Lactaldehyde + Glycerone phosphate. L-Fuculose 1-phosphate <=> Glycerone phosphate + (S)-Lactaldehyde (R02262, EC 4.1.2.17). Catalysed by L-fuculose-phosphate aldolase: KH389_14915.
  L-Fuconate => 2-Dehydro-3-deoxy-L-fuconate. L-Fuconate <=> 2-Dehydro-3-deoxy-L-fuconate + H2O (R03688, EC 4.2.1.68). Catalysed by L-fuconate dehydratase: KH389_11175.

Modules complete in this genome
  GDP-L-Fuc biosynthesis, GDP-Man => GDP-L-Fuc (M01016)
  GDP-Man biosynthesis, Fru-6P => GDP-Man (M01000)
